Organism: Didymella exigua CBS 183.55. Proteins placed by automatic annotation (unreviewed entries).

Sub-pathway: N-acetyl-alpha-D-glucosamine 1-phosphate from alpha-D-glucosamine 6-phosphate (route I)
Step 1 of 2: glucosamine-phosphate N-acetyltransferase (EC 2.3.1.4). Genes: M421DRAFT_100449 (A0A6A5RQ96)
  D-glucosamine 6-phosphate + acetyl-CoA = N-acetyl-D-glucosamine 6-phosphate + CoA + H(+) [RHEA:10292]
Step 2 of 2: phosphoacetylglucosamine mutase (EC 5.4.2.3). Genes: M421DRAFT_54091 (A0A6A5S0R6)
  N-acetyl-alpha-D-glucosamine 1-phosphate = N-acetyl-D-glucosamine 6-phosphate [RHEA:23804]

Sub-pathway: alpha-D-glucosamine 6-phosphate from D-fructose 6-phosphate
Step 1 of 1: glutamine--fructose-6-phosphate transaminase (isomerizing) (EC 2.6.1.16). Genes: M421DRAFT_419559 (A0A6A5RRH7)
  D-fructose 6-phosphate + L-glutamine = D-glucosamine 6-phosphate + L-glutamate [RHEA:13237]

Not placed at a step:
Other members. Genes: M421DRAFT_75022 (A0A6A5R8I5), M421DRAFT_88111 (A0A6A5S407)

Pathway: UDP-N-acetyl-alpha-D-glucosamine biosynthesis (nucleotide-sugar biosynthesis) in Didymella exigua CBS 183.55.
